# One carbon pool by folate - Papio anubis (olive baboon)
KEGG pathway panu00670
Organism: Papio anubis (olive baboon) (Eukaryotes > Animals > Mammals > Primates)
Genes are placed on KEGG's reference pathway by orthology. The organism may not use every step.
Class: Metabolism > Metabolism of cofactors and vitamins

C1-unit interconversion, eukaryotes (module M00141, complete in this genome)
1. Tetrahydrofolate <=> 5,10-Methylenetetrahydrofolate. 5,10-Methylenetetrahydrofolate + Glycine + H2O <=> Tetrahydrofolate + L-Serine (R00945, EC 2.1.2.1). Catalysed by glycine hydroxymethyltransferase: SHMT1 (101020661), SHMT2 (101024956).
2. 5,10-Methylenetetrahydrofolate <=> 5,10-Methenyltetrahydrofolate. 5,10-Methylenetetrahydrofolate + NADP+ <=> 5,10-Methenyltetrahydrofolate + NADPH (R01220, EC 1.5.1.5). Catalysed by methylenetetrahydrofolate dehydrogenase (NADP+) / methenyltetrahydrofolate cyclohydrolase / formyltetrahydrofolate synthetase: 101014176, MTHFD1 (116275895). Alternatively: 5,10-Methylenetetrahydrofolate + NAD+ <=> 5,10-Methenyltetrahydrofolate + NADH (R01218, EC 1.5.1.15). Catalysed by methylenetetrahydrofolate dehydrogenase(NAD+) / 5,10-methenyltetrahydrofolate cyclohydrolase: MTHFD2 (101015526), MTHFD2L (101021362).
3. 5,10-Methenyltetrahydrofolate <=> 10-Formyltetrahydrofolate. 5,10-Methenyltetrahydrofolate + H2O <=> 10-Formyltetrahydrofolate + H+ (R01655, EC 3.5.4.9). Catalysed by methylenetetrahydrofolate dehydrogenase (NADP+) / methenyltetrahydrofolate cyclohydrolase / formyltetrahydrofolate synthetase: 101014176, MTHFD1; methylenetetrahydrofolate dehydrogenase(NAD+) / 5,10-methenyltetrahydrofolate cyclohydrolase: MTHFD2, MTHFD2L.
4. 10-Formyltetrahydrofolate <=> Tetrahydrofolate. Tetrahydrofolate + Formate + ATP <=> ADP + Orthophosphate + 10-Formyltetrahydrofolate (R00943, EC 6.3.4.3). Catalysed by methylenetetrahydrofolate dehydrogenase (NADP+) / methenyltetrahydrofolate cyclohydrolase / formyltetrahydrofolate synthetase: 101014176, MTHFD1; monofunctional C1-tetrahydrofolate synthase, mitochondrial: MTHFD1L (101014511).

Methionine degradation (module M00035, complete in this genome)
1. L-Methionine => S-Adenosyl-L-methionine. Orthophosphate + Diphosphate + S-Adenosyl-L-methionine <=> ATP + L-Methionine + H2O (R00177, EC 2.5.1.6). Catalysed by S-adenosylmethionine synthetase: MAT2B (101008958), MAT1A (101017870), MAT2A (101021317).
2. S-Adenosyl-L-methionine => S-Adenosyl-L-homocysteine. S-Adenosyl-L-methionine + DNA cytosine <=> S-Adenosyl-L-homocysteine + 5-Methylcytosine in DNA (R04858, EC 2.1.1.37). Catalysed by DNA (cytosine-5)-methyltransferase 1: DNMT1 (101019970); DNA (cytosine-5)-methyltransferase 3: DNMT3A (101009810).
3. S-Adenosyl-L-homocysteine => L-Homocysteine. S-Adenosyl-L-homocysteine + H2O <=> Adenosine + L-Homocysteine (R00192, EC 3.13.2.1). Catalysed by adenosylhomocysteinase: AHCYL2 (101000695), AHCYL1 (101017065), AHCY (101026708).
4. L-Serine + L-Homocysteine => L-Cystathionine. L-Serine + L-Homocysteine <=> L-Cystathionine + H2O (R01290, EC 4.2.1.22). Catalysed by cystathionine beta-synthase: CBS (101007629).

Betaine biosynthesis, choline => betaine (module M00555, complete in this genome)
1. Choline => Betaine aldehyde. Choline + Acceptor <=> Betaine aldehyde + Reduced acceptor (R01025, EC 1.1.99.1). Catalysed by choline dehydrogenase: CHDH (101001365).
2. Betaine aldehyde => Betaine. Betaine aldehyde + NAD+ + H2O <=> Betaine + NADH + 2 H+ (R02565, EC 1.2.1.8). Catalysed by aldehyde dehydrogenase family 7 member A1: ALDH7A1 (101019039). Alternatively: Betaine aldehyde + NADP+ + H2O <=> Betaine + NADPH + 2 H+ (R02566, EC 1.2.1.8). Catalysed by aldehyde dehydrogenase family 7 member A1: ALDH7A1.

Betaine metabolism, animals, betaine => glycine (module M00974, complete in this genome)
1. Betaine => N,N-Dimethylglycine. Betaine + L-Homocysteine <=> N,N-Dimethylglycine + L-Methionine (R02821, EC 2.1.1.5). Catalysed by betaine-homocysteine S-methyltransferase: BHMT (101022670).
2. N,N-Dimethylglycine => Sarcosine. N,N-Dimethylglycine + Tetrahydrofolate + Electron-transferring flavoprotein <=> Sarcosine + 5,10-Methylenetetrahydrofolate + Reduced electron-transferring flavoprotein (R01565, EC 1.5.8.4). Catalysed by dimethylglycine dehydrogenase: DMGDH (101021742).
3. Sarcosine => Glycine. Sarcosine + Tetrahydrofolate + Electron-transferring flavoprotein <=> Glycine + 5,10-Methylenetetrahydrofolate + Reduced electron-transferring flavoprotein (R00611, EC 1.5.8.3). Catalysed by sarcosine dehydrogenase: SARDH (101015658).

Further reactions
L-Cystathionine => L-Cysteine. L-Cystathionine + H2O <=> L-Cysteine + Ammonia + 2-Oxobutanoate (R01001, EC 4.4.1.1). Catalysed by cystathionine gamma-lyase: CTH (101023796).
5-Methyltetrahydrofolate <=> Tetrahydrofolate. 5-Methyltetrahydrofolate + L-Homocysteine <=> Tetrahydrofolate + L-Methionine (R00946, EC 2.1.1.13). Catalysed by 5-methyltetrahydrofolate--homocysteine methyltransferase: MTR (101015062).
Tetrahydrofolate <=> 5,10-Methylenetetrahydrofolate. [Protein]-S8-aminomethyldihydrolipoyllysine + Tetrahydrofolate <=> Dihydrolipoylprotein + 5,10-Methylenetetrahydrofolate + Ammonia (R04125, EC 2.1.2.10). Catalysed by glycine cleavage system T protein (aminomethyltransferase): AMT (101022041).
5,10-Methylenetetrahydrofolate => 5-Methyltetrahydrofolate. 5-Methyltetrahydrofolate + NADP+ <=> 5,10-Methylenetetrahydrofolate + NADPH + H+ (R01224, EC 1.5.1.53). Catalysed by methylenetetrahydrofolate reductase (NADPH): MTHFR (101019898).
5,10-Methylenetetrahydrofolate <=> Dihydrofolate. dUMP + 5,10-Methylenetetrahydrofolate <=> Dihydrofolate + dTMP (R02101, EC 2.1.1.45). Catalysed by thymidylate synthase: TYMS (101022652).
Dihydrofolate <=> Tetrahydrofolate. Tetrahydrofolate + NAD+ <=> Dihydrofolate + NADH + H+ (R00936, EC 1.5.1.3). Catalysed by dihydrofolate reductase: DHFR (101000615), DHFR2 (101008572), 101021316, 116274445.
Dihydrofolate <=> Tetrahydrofolate. Tetrahydrofolate + NADP+ <=> Dihydrofolate + NADPH + H+ (R00939, EC 1.5.1.3). Catalysed by dihydrofolate reductase: DHFR, DHFR2, 101021316, 116274445.
5,10-Methenyltetrahydrofolate => Folinic acid. Folinic acid <=> 5,10-Methenyltetrahydrofolate + H2O (R02300, EC 2.1.2.10). Catalysed by glycine cleavage system T protein (aminomethyltransferase): AMT.
Folinic acid => 5,10-Methenyltetrahydrofolate. ATP + Folinic acid + H+ <=> ADP + Orthophosphate + 5,10-Methenyltetrahydrofolate (R02301, EC 6.3.3.2). Catalysed by 5-formyltetrahydrofolate cyclo-ligase: MTHFS (101011900).
5,10-Methenyltetrahydrofolate <=> 5-Formiminotetrahydrofolate. 5-Formiminotetrahydrofolate + H+ <=> 5,10-Methenyltetrahydrofolate + Ammonia (R02302, EC 4.3.1.4). Catalysed by glutamate formiminotransferase / formiminotetrahydrofolate cyclodeaminase: FTCD (101006717).
5-Formiminotetrahydrofolate <=> Tetrahydrofolate. 5-Formiminotetrahydrofolate + L-Glutamate <=> Tetrahydrofolate + N-Formimino-L-glutamate (R02287, EC 2.1.2.5). Catalysed by glutamate formiminotransferase / formiminotetrahydrofolate cyclodeaminase: FTCD.
5,10-Methenyltetrahydrofolate => Tetrahydrofolate. 5'-Phosphoribosylglycinamide + 5,10-Methenyltetrahydrofolate + H2O <=> 5'-Phosphoribosyl-N-formylglycinamide + Tetrahydrofolate (R04326, EC 2.1.2.2). Catalysed by phosphoribosylamine--glycine ligase / phosphoribosylglycinamide formyltransferase / phosphoribosylformylglycinamidine cyclo-ligase: GART (100137547).
Folinic acid => Tetrahydrofolate. Folinic acid + L-Glutamate <=> Tetrahydrofolate + N-Formyl-L-glutamate (R03189, EC 2.1.2.5). Catalysed by glutamate formiminotransferase / formiminotetrahydrofolate cyclodeaminase: FTCD.
10-Formyltetrahydrofolate => Tetrahydrofolate. 10-Formyltetrahydrofolate + NADP+ + H2O <=> Tetrahydrofolate + CO2 + NADPH + H+ (R00941, EC 1.5.1.6). Catalysed by formyltetrahydrofolate dehydrogenase: ALDH1L2 (101021537), ALDH1L1 (101025922).
10-Formyltetrahydrofolate <=> Tetrahydrofolate. 10-Formyltetrahydrofolate + 5'-Phosphoribosylglycinamide <=> Tetrahydrofolate + 5'-Phosphoribosyl-N-formylglycinamide (R04325, EC 2.1.2.2). Catalysed by phosphoribosylamine--glycine ligase / phosphoribosylglycinamide formyltransferase / phosphoribosylformylglycinamidine cyclo-ligase: GART.
10-Formyltetrahydrofolate <=> Tetrahydrofolate. 10-Formyltetrahydrofolate + 1-(5'-Phosphoribosyl)-5-amino-4-imidazolecarboxamide <=> Tetrahydrofolate + 1-(5'-Phosphoribosyl)-5-formamido-4-imidazolecarboxamide (R04560, EC 2.1.2.3). Catalysed by phosphoribosylaminoimidazolecarboxamide formyltransferase / IMP cyclohydrolase: ATIC (101004381).
Glycine + S-Adenosyl-L-methionine => Sarcosine + S-Adenosyl-L-homocysteine. S-Adenosyl-L-methionine + Glycine <=> S-Adenosyl-L-homocysteine + Sarcosine (R00367, EC 2.1.1.20). Catalysed by glycine N-methyltransferase: GNMT (101008718).
L-Homocysteine => L-Methionine. S-Methyl-L-methionine + L-Homocysteine <=> 2 L-Methionine (R11063, EC 2.1.1.10). Catalysed by homocysteine S-methyltransferase: BHMT2 (101022092).
Folate => Tetrahydrofolate. Tetrahydrofolate + 2 NAD+ <=> Folate + 2 NADH + 2 H+ (R00937, EC 1.5.1.3). Catalysed by dihydrofolate reductase: DHFR, DHFR2, 101021316, 116274445.
Folate => Tetrahydrofolate. Tetrahydrofolate + 2 NADP+ <=> Folate + 2 NADPH + 2 H+ (R00940, EC 1.5.1.3). Catalysed by dihydrofolate reductase: DHFR, DHFR2, 101021316, 116274445.
Folate <=> Dihydrofolate. Dihydrofolate + NAD+ <=> Folate + NADH + H+ (R02235, EC 1.5.1.3). Catalysed by dihydrofolate reductase: DHFR, DHFR2, 101021316, 116274445.
Folate <=> Dihydrofolate. Dihydrofolate + NADP+ <=> Folate + NADPH + H+ (R02236, EC 1.5.1.3). Catalysed by dihydrofolate reductase: DHFR, DHFR2, 101021316, 116274445.

Other genes on the map
GLDC (100998004): glycine dehydrogenase (decarboxylating), mitochondrial isoform X1 [K00281; EC 1.4.4.2]
GCSH (101001427): glycine cleavage system H protein, mitochondrial isoform X4 [K02437]
DLD (101026160): dihydrolipoyl dehydrogenase, mitochondrial [K00382; EC 1.8.1.4]

Compounds on the reference map, across all species
ATP; S-Adenosyl-L-methionine; S-Adenosyl-L-homocysteine; Glycine; L-Serine; L-Methionine; L-Cysteine; Tetrahydrofolate; Choline; 5,10-Methylenetetrahydrofolate; L-Homocysteine; Adenosine; Sarcosine; 10-Formyltetrahydrofolate; dTMP; dUMP; Dihydrofolate; 5-Methyltetrahydrofolate; 5,10-Methenyltetrahydrofolate; Folate; Betaine aldehyde; 5-Formiminotetrahydrofolate; Betaine; N,N-Dimethylglycine; L-Cystathionine; Folinic acid

Modules complete in this genome
Methionine degradation (M00035)
C1-unit interconversion, eukaryotes (M00141)
Cysteine biosynthesis, homocysteine + serine => cysteine (M00338)
Betaine biosynthesis, choline => betaine (M00555)
Glycine cleavage system (M00621)
Betaine metabolism, animals, betaine => glycine (M00974)

Related pathways
Glycine, serine and threonine metabolism; Cysteine and methionine metabolism; Folate biosynthesis
